# Thiamine metabolism - Proteiniphilum saccharofermentans
KEGG pathway psac00730
Organism: Proteiniphilum saccharofermentans (Prokaryotes > Bacteria > Bacteroidota > Proteiniphilum)
The steps and any description are KEGG's general ones. This genome's genes are matched to them by orthology.
Class: Metabolism > Metabolism of cofactors and vitamins

Thiamine salvage pathway, HMP/HET => TMP (module M00899, complete in this genome):
1. 5-(2-Hydroxyethyl)-4-methylthiazole => 4-Methyl-5-(2-phosphooxyethyl)thiazole. ATP + 5-(2-Hydroxyethyl)-4-methylthiazole <=> ADP + 4-Methyl-5-(2-phosphooxyethyl)thiazole (R04448, EC 2.7.1.50). Catalysed by hydroxyethylthiazole kinase: thiM (PSM36_1777).
2. New starting compound: 4-Amino-5-hydroxymethyl-2-methylpyrimidine => 4-Amino-2-methyl-5-(phosphooxymethyl)pyrimidine. ATP + 4-Amino-5-hydroxymethyl-2-methylpyrimidine <=> ADP + 4-Amino-2-methyl-5-(phosphooxymethyl)pyrimidine (R03471, EC 2.7.1.49). Catalysed by hydroxymethylpyrimidine/phosphomethylpyrimidine kinase: thiD (PSM36_1774).
3. 4-Amino-2-methyl-5-(phosphooxymethyl)pyrimidine => 4-Amino-5-hydroxymethyl-2-methylpyrimidine diphosphate. ATP + 4-Amino-2-methyl-5-(phosphooxymethyl)pyrimidine <=> ADP + 4-Amino-5-hydroxymethyl-2-methylpyrimidine diphosphate (R04509, EC 2.7.4.7). Catalysed by hydroxymethylpyrimidine/phosphomethylpyrimidine kinase: thiD.
4. 4-Amino-5-hydroxymethyl-2-methylpyrimidine diphosphate + 4-Methyl-5-(2-phosphooxyethyl)thiazole => Thiamin monophosphate. 4-Amino-5-hydroxymethyl-2-methylpyrimidine diphosphate + 4-Methyl-5-(2-phosphooxyethyl)thiazole <=> Diphosphate + Thiamin monophosphate (R03223, EC 2.5.1.3). Catalysed by thiamine-phosphate pyrophosphorylase: thiE (PSM36_1776).

Thiamine biosynthesis, archaea, AIR (+ NAD+) => TMP/TPP (module M00896, partly present):
1. Glycine + NAD+ => ADP-5-ethyl-4-methylthiazole-2-carboxylate. Reaction R12026. No gene is listed for this step.
2. ADP-5-ethyl-4-methylthiazole-2-carboxylate => 2-(2-Carboxy-4-methylthiazol-5-yl)ethyl phosphate. Reaction R10711. No gene is listed for this step.
3. New starting compound: Aminoimidazole ribotide => 4-Amino-2-methyl-5-(phosphooxymethyl)pyrimidine. Reaction R03472. No gene is listed for this step.
4. 4-Amino-2-methyl-5-(phosphooxymethyl)pyrimidine => 4-Amino-5-hydroxymethyl-2-methylpyrimidine diphosphate. Reaction R04509 (thiD), as in step 3 of module M00899.
5. 4-Amino-5-hydroxymethyl-2-methylpyrimidine diphosphate + 2-(2-Carboxy-4-methylthiazol-5-yl)ethyl phosphate => Thiamin monophosphate. 4-Amino-5-hydroxymethyl-2-methylpyrimidine diphosphate + 2-(2-Carboxy-4-methylthiazol-5-yl)ethyl phosphate <=> Thiamin monophosphate + Diphosphate + CO2 (R10712, EC 2.5.1.3). Catalysed by thiamine-phosphate pyrophosphorylase: thiE.
6. Thiamin monophosphate => Thiamin diphosphate. ATP + Thiamin monophosphate <=> ADP + Thiamin diphosphate (R00617, EC 2.7.4.16). Catalysed by thiamine-monophosphate kinase: PSM36_2820.

Further reactions:
- L-Tyrosine => Iminoglycine. L-Tyrosine + S-Adenosyl-L-methionine + Reduced acceptor <=> Iminoglycine + 4-Cresol + 5'-Deoxyadenosine + L-Methionine + Acceptor (R10246, EC 4.1.99.19). Catalysed by 2-iminoacetate synthase: thiH (PSM36_3017).
- Thiamin monophosphate => Thiamine. Thiamin monophosphate + H2O <=> Thiamine + Orthophosphate (R02135, EC 3.1.3.1, 3.1.3.100). Catalysed by alkaline phosphatase: PSM36_0036, PSM36_0253; ribosome biogenesis GTPase / thiamine phosphate phosphatase: rsgA (PSM36_0668).
- Thiamine => Thiamin diphosphate. ATP + Thiamine <=> AMP + Thiamin diphosphate (R00619, EC 2.7.6.2). Catalysed by thiamine pyrophosphokinase: PSM36_2453.
- Thiamin diphosphate => Thiamin monophosphate. Thiamin diphosphate + H2O <=> Thiamin monophosphate + Orthophosphate (R00615, EC 3.6.1.-). Catalysed by ribosome biogenesis GTPase / thiamine phosphate phosphatase: rsgA.
- Thiamin diphosphate => Thiamin triphosphate. Thiamin diphosphate + ADP <=> Thiamin triphosphate + AMP (R11319, EC 2.7.4.3). Catalysed by adenylate kinase: adk (PSM36_0392).
- Thiamine => 4-Amino-5-hydroxymethyl-2-methylpyrimidine + 5-(2-Hydroxyethyl)-4-methylthiazole. Thiamine + H2O <=> 4-Amino-5-hydroxymethyl-2-methylpyrimidine + 5-(2-Hydroxyethyl)-4-methylthiazole + H+ (R02133, EC 3.5.99.2). Catalysed by thiaminase (transcriptional activator TenA): PSM36_1775.
- 4-Amino-5-aminomethyl-2-methylpyrimidine => 4-Amino-5-hydroxymethyl-2-methylpyrimidine. 4-Amino-5-aminomethyl-2-methylpyrimidine + H2O <=> 4-Amino-5-hydroxymethyl-2-methylpyrimidine + Ammonia (R09993, EC 3.5.99.2). Catalysed by thiaminase (transcriptional activator TenA): PSM36_1775.
- D-Glyceraldehyde 3-phosphate + Pyruvate => 1-Deoxy-D-xylulose 5-phosphate. Pyruvate + D-Glyceraldehyde 3-phosphate <=> 1-Deoxy-D-xylulose 5-phosphate + CO2 (R05636, EC 2.2.1.7). Catalysed by 1-deoxy-D-xylulose-5-phosphate synthase: dxs (PSM36_1645).

Modules complete in this genome:
- Thiamine salvage pathway, HMP/HET => TMP (M00899)
